Triacylglycerol biosynthesis in Bradyrhizobium sacchari

Class: Glycerolipid metabolism. Proteins placed by automatic annotation (unreviewed entries).

Member: diacylglycerol O-acyltransferase (EC 2.3.1.20). Genes: FBZ95_107578 (A0A560JKJ8)
  an acyl-CoA + a 1,2-diacyl-sn-glycerol = a triacyl-sn-glycerol + CoA [RHEA:10868]
